One subsystem of AGORA2 Bifidobacterium scardovii JCM 12489, a genome-scale metabolic model of Bifidobacterium scardovii JCM 12489, version 2.01: 15 reactions and 17 genes.

- Aminoacetaldehyde + H2O + NAD+ ⇌ Glycine + 2 H+ + NADH in the cytosol. aldehyde dehydrogenase (aminoacetaldehyde, nad[c]) (EC 1.2.1.3), encoded by g.239975.CDS.2026.
- Acetaldehyde + CoA + NAD+ ⇌ Acetyl-CoA + H+ + NADH in the cytosol. acetaldehyde dehydrogenase (acetylating) (EC 1.2.1.10), encoded by g.239975.CDS.698.
- Acetyl-CoA + Carboxybiotin-carboxyl-carrier protein → Holocarboxylase (biotin covalent bound to Lys residue of apoC) + Malonyl-CoA in the cytosol. Acetyl-CoA:carbon-dioxide ligase (ADP-forming) (EC 6.4.1.2), encoded by g.239975.CDS.2252 and g.239975.CDS.2252.
- Acetyl-CoA + phosphate ⇌ Acetyl phosphate + CoA in the cytosol. phosphotransacetylase (EC 2.3.1.8), encoded by g.239975.CDS.1418 or g.239975.CDS.1222.
- Acetate + ATP ⇌ Acetyl phosphate + ADP in the cytosol. acetate kinase (EC 2.7.2.1), encoded by g.239975.CDS.1351.
- Acetyl phosphate + H2O → Acetate + H+ + phosphate in the cytosol. acylphosphatase (2) (EC 3.6.1.7), encoded by g.239975.CDS.117.
- CO2 + NADH + Succinyl-CoA → 2-Oxoglutarate + CoA + NAD+ in the cytosol. 2-Oxogluterate synthase (EC 1.2.4.2, 1.8.1.4, 2.3.1.61), encoded by g.239975.CDS.150.
- D-Glyceraldehyde + H+ + NADH ⇌ Glycerol + NAD+ in the cytosol. alcohol dehydrogenase (glycerol) (EC 1.1.1.1), encoded by g.239975.CDS.1457 or g.239975.CDS.698.
- butanol + NAD+ ⇌ Butanal + H+ + NADH in the cytosol. alcohol dehydrogenase (butanol) (EC 1.1.1.-), encoded by unknown gene and (g.239975.CDS.1824 or g.239975.CDS.1813).
- glycolaldehyde + H+ + NADH ⇌ 1,2-Ethanediol + NAD+ in the cytosol. Lactaldehyde reductase (glycolaldehyde), encoded by g.239975.CDS.1213.
- 2 Ferricytochrome c + L-lactate → 2 Ferrocytochrome C + 2 H+ + Pyruvate in the cytosol. L-Lactate dehydrogenase, irreversible, encoded by g.239975.CDS.1945 or g.239975.CDS.2578.
- CoA + Pyruvate → Acetyl-CoA + Formate in the cytosol. pyruvate formate lyase (EC 2.3.1.54), encoded by g.239975.CDS.432 or g.239975.CDS.331.
- L-lactate + Ubiquinone-8 → Pyruvate + Ubiquinol-8 in the cytosol. L-Lactate dehydrogenase (ubiquinone) (EC 1.1.2.3), encoded by g.239975.CDS.1945 or g.239975.CDS.2578.
- L-lactate + Menaquinone 8 → Menaquinol 8 + Pyruvate in the cytosol. L-Lactate dehydrogenase (menaquinone) (EC 1.1.2.3), encoded by g.239975.CDS.1945 or g.239975.CDS.2578.
- CO2 + H2O + Phosphoenolpyruvate → H+ + Oxaloacetate + phosphate in the cytosol. phosphoenolpyruvate carboxylase (EC 4.1.1.31), encoded by g.239975.CDS.1373.

Subsystem: Pyruvate metabolism